EIF5A hypusination in Spizaetus tyrannus

Class: Protein modification. Proteins placed by automatic annotation (unreviewed entries).

Member: deoxyhypusine monooxygenase (EC 1.14.99.29). Genes: Dohh (SPITYR_R06067, A0A7L0BRS3)
  [eIF5A protein]-deoxyhypusine + AH2 + O2 = [eIF5A protein]-hypusine + A + H2O [RHEA:14101]
